Organism: Sequoiadendron giganteum
Source: MapMan bin assignment (PLAZA 5.0)

Transcriptional regulator (2):
SEGI_34746 SEGI_18429

Cytosolic chaperone (2):
SEGI_29151, SEGI_00080

Organellar chaperone (1):
SEGI_19682

MapMan bin: External stimuli response > temperature > heat response
Identifier: 26.4.2
Parent bin: External stimuli response > temperature
Child terms with annotated genes: External stimuli response > temperature > heat response > transcriptional regulator (HsfA1) (2); External stimuli response > temperature > heat response > cytosolic chaperone (Hsp101) (2); External stimuli response > temperature > heat response > organellar chaperone (Clp-p/Clp-m) (1)
